Organism: Rattus norvegicus (translated from human by orthology)
Evidence: text mining, prediction, high-throughput screens or automatic expansion of pathway diagrams; not curated as such by hand

Text-mined or predicted regulation:
- Transcription factors without a cited paper, each regulates transcription of [this gene product]: A0A8I5ZMQ8, E2f4, Egr1, Fos, Foxp1, Prdm14, Tfap2c [PAZAR, DoRothEA confidence D]; A0A8I6AEB9, A6JDG0, Foxk1 [ReMap, DoRothEA confidence D]; Ets1 [HOCOMOCO, PAZAR, DoRothEA confidence C]; Suz12 [ENCODE-proximal]

Target: A6KCZ2
Identifier: A6KCZ2